L-threonine degradation via oxydo-reductase pathway in Streptomyces malaysiense

Class: Amino-acid degradation. Proteins placed by automatic annotation (unreviewed entries).

Sub-pathway: glycine from L-threonine
Step 1 of 2: L-threonine 3-dehydrogenase (EC 1.1.1.103). Genes: tdh (VT52_024085, A0A1J4PY51)
  L-threonine + NAD(+) = (2S)-2-amino-3-oxobutanoate + NADH + H(+) [RHEA:13161]
Step 2 of 2: glycine C-acetyltransferase (EC 2.3.1.29). Genes: kbl (VT52_024090, A0A1J4PYL0)
  glycine + acetyl-CoA = (2S)-2-amino-3-oxobutanoate + CoA [RHEA:20736]
